Entner-Doudoroff pathway in Halomonas lysinitropha

Class: Carbohydrate metabolism. Proteins placed by automatic annotation (unreviewed entries).

Member: phosphogluconate dehydratase (EC 4.2.1.12). Genes: edd (HALO32_01297, A0A5K1I886)
  6-phospho-D-gluconate = 2-dehydro-3-deoxy-6-phospho-D-gluconate + H2O [RHEA:17277]
